Gut microbiome atlas model msp_0119: Chloroalkane and chloroalkene degradation
Organism: unclassified Acidaminococcaceae (metagenomic species pangenome msp_0119)
3 reactions.
The model file names no subsystems; reactions are grouped by the subsystem or pathway that their identifiers have in BiGG, VMH, KEGG or MetaCyc, so a group may be only a fragment of its pathway.

- H2O + ATP + H+ + Ethyne + Reducedferredoxin <=> ADP + Phosphate + Ethylene + Oxidizedferredoxin in the cytosol. rxn06926 (EC 1.18.6.1), no gene assigned.
- NAD + trans-3-Chloro-2-propene-1-ol <=> NADH + H+ + 3-Chloroallyl aldehyde in the cytosol. trans-3-Chloro-2-propene-1-ol:NAD+ oxidoreductase (EC 1.1.1.1), no gene assigned.
- NAD + cis-3-Chloro-2-propene-1-ol <=> NADH + H+ + cis-3-Chloroallyl aldehyde in the cytosol. cis-3-Chloro-2-propene-1-ol:NAD+ oxidoreductase (EC 1.1.1.1), no gene assigned.